MapMan bin: RNA processing > organelle machinery > RNA modification > C-to-U RNA editing > PPR-type RNA editing factor activities > RNA editing factor (ELI1)
Species: Elaeis guineensis
Database: MapMan bin assignment (PLAZA 5.0)
Identifier: 16.11.3.3.4.47
Parent bin: RNA processing > organelle machinery > RNA modification > C-to-U RNA editing > PPR-type RNA editing factor activities

Genes assigned to this bin (1):
- p5.00_sc00060_p0097
